A KEGG organism pathway
Organism: Dactylosporangium roseum (Prokaryotes > Bacteria > Actinomycetota > Dactylosporangium)
Genes are placed on KEGG's reference pathway by orthology. The organism may not use every step.
Only part of this genome's gene assignments is listed here.

## Interactions and regulation (reference wiring, genes placed by orthology)
  Drose_11790 [fruK] is linked to beta-D-Fructose 1,6-bisphosphate (relation type not given).

## Genes
  Drose_11790: bifunctional hydroxymethylpyrimidine kinase/phosphomethylpyrimidine kinase [K00882; EC 2.7.1.56]
  ptsP (Drose_19825): phosphoenolpyruvate-protein phosphotransferase (PTS system enzyme I) [K08483; EC 2.7.3.9]

Name of this pathway: Phosphotransferase system (PTS) - Dactylosporangium roseum
KEGG pathway dros02060
Class: Environmental Information Processing > Membrane transport

The phosphoenolpyruvate (PEP)-dependent phosphotransferase system (PTS) is a major mechanism used by bacteria for uptake of carbohydrates, particularly hexoses, hexitols, and disaccharides, where the source of energy is from PEP. The PTS consists of two general components, enzyme I (EI) and histidine phosphocarrier protein (HPr), and of membrane-bound sugar specific permeases (enzymes II). Each enzyme II (EII) complex consists of one or two hydrophobic integral membrane domains (domains C and D) and two hydrophilic domains (domains A and B). EII complexes may exist as distinct proteins or as a single multidomain protein. The PTS catalyzes the uptake of carbohydrates and their conversion into their respective phosphoesters during transport. There are four successive phosphoryl transfers in the PTS. Initial autophosphorylation of EI, using PEP as a substrate, is followed by transfer of the phosphoryl group from EI to HPr. EIIA catalyzes the self-phosphoryl transfer from HPr after which the phosphoryl group is transferred to histidine or cysteine residues of EIIB. The sugar is transported through the membrane-bound EIIC and is phosphorylated by the appropriate sugar-specific EIIB.
